Organism: Chitinasiproducens palmae. Proteins placed by automatic annotation (unreviewed entries).

Other members. Genes: SAMN05216551_10925 (A0A1H2PRV0)

Pathway: L-methionine biosynthesis via salvage pathway (amino-acid biosynthesis) in Chitinasiproducens palmae.
